Organism: Halarcobacter ebronensis. Proteins placed by automatic annotation (unreviewed entries).

Sub-pathway: L-histidine from 5-phospho-alpha-D-ribose 1-diphosphate
Step 1 of 9: ATP phosphoribosyltransferase (EC 2.4.2.17). Genes: hisG (CRV07_06300, A0A4Q1AM26)
  1-(5-phospho-beta-D-ribosyl)-ATP + diphosphate = 5-phospho-alpha-D-ribose 1-diphosphate + ATP [RHEA:18473]
Step 3 of 9: phosphoribosyl-AMP cyclohydrolase (EC 3.5.4.19); phosphoribosyl-ATP diphosphatase (EC 3.6.1.31). Genes: hisI (CRV07_01845, A0A4Q1APM7)
  1-(5-phospho-beta-D-ribosyl)-5'-AMP + H2O = 1-(5-phospho-beta-D-ribosyl)-5-[(5-phospho-beta-D-ribosylamino)methylideneamino]imidazole-4-carboxamide [RHEA:20049]
  1-(5-phospho-beta-D-ribosyl)-ATP + H2O = 1-(5-phospho-beta-D-ribosyl)-5'-AMP + diphosphate + H(+) [RHEA:22828]
Step 4 of 9: 1-(5-phosphoribosyl)-5-[(5-phosphoribosylamino)methylideneamino]imidazole-4-carboxamide isomerase (EC 5.3.1.16). Genes: hisA (CRV07_12775, A0A4Q1AN35)
  1-(5-phospho-beta-D-ribosyl)-5-[(5-phospho-beta-D-ribosylamino)methylideneamino]imidazole-4-carboxamide = 5-[(5-phospho-1-deoxy-D-ribulos-1-ylimino)methylamino]-1-(5-phospho-beta-D-ribosyl)imidazole-4-carboxamide [RHEA:15469]
Step 5 of 9: imidazole glycerol-phosphate synthase (EC 4.3.2.10). Genes: hisF (CRV07_01425, A0A4V1M0V7)
  5-[(5-phospho-1-deoxy-D-ribulos-1-ylimino)methylamino]-1-(5-phospho-beta-D-ribosyl)imidazole-4-carboxamide + L-glutamine = D-erythro-1-(imidazol-4-yl)glycerol 3-phosphate + 5-amino-1-(5-phospho-beta-D-ribosyl)imidazole-4-carboxamide + L-glutamate + H(+) [RHEA:24793]
Step 5 of 9: imidazole glycerol-phosphate synthase (EC 4.3.2.10); glutaminase (EC 3.5.1.2). Genes: hisH (CRV07_12750, A0A4V1M036)
  5-[(5-phospho-1-deoxy-D-ribulos-1-ylimino)methylamino]-1-(5-phospho-beta-D-ribosyl)imidazole-4-carboxamide + L-glutamine = D-erythro-1-(imidazol-4-yl)glycerol 3-phosphate + 5-amino-1-(5-phospho-beta-D-ribosyl)imidazole-4-carboxamide + L-glutamate + H(+) [RHEA:24793]
  L-glutamine + H2O = L-glutamate + NH4(+) [RHEA:15889]
Step 6 of 9: imidazoleglycerol-phosphate dehydratase (EC 4.2.1.19). Genes: hisB (CRV07_04285, A0A4Q1AXR3)
  D-erythro-1-(imidazol-4-yl)glycerol 3-phosphate = 3-(imidazol-4-yl)-2-oxopropyl phosphate + H2O [RHEA:11040]
Step 7 of 9: histidinol-phosphate transaminase (EC 2.6.1.9). Genes: hisC (CRV07_02400, A0A4Q1AZ26)
  L-histidinol phosphate + 2-oxoglutarate = 3-(imidazol-4-yl)-2-oxopropyl phosphate + L-glutamate [RHEA:23744]
Step 8 of 9: histidinol-phosphatase (EC 3.1.3.15). Genes: CRV07_12990 (A0A4Q1AGR8)
  L-histidinol phosphate + H2O = L-histidinol + phosphate [RHEA:14465]
Step 9 of 9: histidinol dehydrogenase (EC 1.1.1.23). Genes: hisD (CRV07_06635, A0A4Q1AW11)
  L-histidinol + 2 NAD(+) + H2O = L-histidine + 2 NADH + 3 H(+) [RHEA:20641]

Pathway: L-histidine biosynthesis (amino-acid biosynthesis) in Halarcobacter ebronensis.
